Gluconeogenesis in Geothermobacter ehrlichii

Class: Carbohydrate biosynthesis. Proteins placed by automatic annotation (unreviewed entries).

Member: glucose-6-phosphate isomerase (EC 5.3.1.9). Genes: pgi (EDC39_101256, A0A5D3WLR3)
  alpha-D-glucose 6-phosphate = beta-D-fructose 6-phosphate [RHEA:11816]
Member: triose-phosphate isomerase (EC 5.3.1.1). Genes: tpiA (EDC39_102258, A0A5D3WPV3)
  D-glyceraldehyde 3-phosphate = dihydroxyacetone phosphate [RHEA:18585]
Member: phosphoenolpyruvate carboxykinase (ATP) (EC 4.1.1.49). Genes: pckA (EDC39_103190, A0A5D3WM23)
  oxaloacetate + ATP = phosphoenolpyruvate + ADP + CO2 [RHEA:18617]
